Lipoprotein biosynthesis (diacylglyceryl transfer) in Candidatus Nitrospira inopinata

Class: Protein modification. Proteins placed by automatic annotation (unreviewed entries).

Member: phosphatidylglycerol--prolipoprotein diacylglyceryl transferase (EC 2.5.1.145). Genes: lgt (NITINOP_2091, A0A0S4KRU2)
  L-cysteinyl-[prolipoprotein] + a 1,2-diacyl-sn-glycero-3-phospho-(1'-sn-glycerol) = an S-1,2-diacyl-sn-glyceryl-L-cysteinyl-[prolipoprotein] + sn-glycerol 1-phosphate + H(+) [RHEA:56712]
